Organism: Pontixanthobacter aestiaquae. Proteins placed by automatic annotation (unreviewed entries).

Sub-pathway: glycine from L-serine
Step 1 of 1: glycine hydroxymethyltransferase (EC 2.1.2.1). Genes: glyA (GRI35_08990, A0A844Z6F8)
  (6R)-5,10-methylene-5,6,7,8-tetrahydrofolate + glycine + H2O = (6S)-5,6,7,8-tetrahydrofolate + L-serine [RHEA:15481]

Pathway: glycine biosynthesis (amino-acid biosynthesis) in Pontixanthobacter aestiaquae.
